A KEGG organism pathway
Organism: Nocardioides anomalus (Prokaryotes > Bacteria > Actinomycetota > Nocardioides)
The steps and any description are KEGG's general ones. This genome's genes are matched to them by orthology.
Only part of this genome's gene assignments is listed here.

Genes:
* G5V58_16425: NADP-dependent isocitrate dehydrogenase [K00031; EC 1.1.1.42]
* G5V58_24700: acyl-CoA oxidase [K00232; EC 1.3.3.6]
* G5V58_14495: FAD-binding oxidoreductase [K00273; EC 1.4.3.3]
* G5V58_22245: FAD-binding oxidoreductase [K00803; EC 2.5.1.26]
* G5V58_13985: hydroxymethylglutaryl-CoA lyase [K01640; EC 4.1.3.4]
* G5V58_23435: hydroxymethylglutaryl-CoA lyase [K01640; EC 4.1.3.4]
* G5V58_19260: CoA transferase [K01796; EC 5.1.99.4]
* G5V58_22145: CoA transferase [K01796; EC 5.1.99.4]
* G5V58_06905: long-chain fatty acid--CoA ligase [K01897; EC 6.2.1.3]
* G5V58_07585: acyl--CoA ligase [K01897; EC 6.2.1.3]
* G5V58_07915: AMP-binding protein [K01897; EC 6.2.1.3]
* G5V58_19960: long-chain fatty acid--CoA ligase [K01897; EC 6.2.1.3]
* G5V58_24530: long-chain fatty acid--CoA ligase [K01897; EC 6.2.1.3]
* G5V58_24750: long-chain fatty acid--CoA ligase [K01897; EC 6.2.1.3]
* nudC (G5V58_15205): NAD(+) diphosphatase [K03426; EC 3.6.1.22]
* G5V58_03590: catalase [K03781; EC 1.11.1.6]
* G5V58_11770: catalase [K03781; EC 1.11.1.6]
* G5V58_08370: HAD-IB family hydrolase [K13356; EC 1.2.1.84]

This pathway is Peroxisome - Nocardioides anomalus.
KEGG pathway nano04146
Class: Cellular Processes > Transport and catabolism
